Pathway: Selenocompound metabolism - Sturnira hondurensis
KEGG pathway shon00450
Organism: Sturnira hondurensis (Eukaryotes > Animals > Mammals > Chiroptera)
The steps and any description are KEGG's general ones. This genome's genes are matched to them by orthology.
Class: Metabolism > Metabolism of other amino acids

## Reactions
L-Selenocysteine => L-Alanine + Hydrogen selenide. L-Selenocysteine + Reduced acceptor <=> Hydrogen selenide + L-Alanine + Acceptor (R03599, EC 4.4.1.16). Catalysed by selenocysteine lyase: SCLY (119003044).
Hydrogen selenide => Selenophosphoric acid. ATP + Hydrogen selenide + H2O <=> AMP + Selenophosphoric acid + Orthophosphate (R03595, EC 2.7.9.3). Catalysed by selenide, water dikinase: SEPHS1 (119000811).
O-Phosphoseryl-tRNA(Sec) + Selenophosphoric acid => L-Selenocysteinyl-tRNA(Sec). O-Phosphoseryl-tRNA(Sec) + Selenophosphoric acid + H2O <=> L-Selenocysteinyl-tRNA(Sec) + 2 Orthophosphate (R08224, EC 2.9.1.2). Catalysed by O-phospho-L-seryl-tRNASec:L-selenocysteinyl-tRNA synthase: SEPSECS (118986128).
Selenate => Adenylyl selenate. ATP + Selenate <=> Diphosphate + Adenylyl selenate (R04929, EC 2.7.7.4). Catalysed by 3'-phosphoadenosine 5'-phosphosulfate synthase: PAPSS1 (118977096), PAPSS2 (118987935).
Se-Methyl-L-selenocysteine => Methaneselenol. Se-Methyl-L-selenocysteine + H2O <=> Pyruvate + Ammonia + Methaneselenol (R09366, EC 4.4.1.1, 4.4.1.13). Catalysed by kynurenine---oxoglutarate transaminase / cysteine-S-conjugate beta-lyase / glutamine---phenylpyruvate transaminase: KYAT1 (118980383), KYAT3 (118997332); cystathionine gamma-lyase: CTH (118984481).
Se-Methyl-L-selenocysteine => Methylselenopyruvate. Se-Methyl-L-selenocysteine + 4-Methylthio-2-oxobutanoic acid <=> Methylselenopyruvate + L-Methionine (R09373, EC 2.6.1.-). Catalysed by kynurenine---oxoglutarate transaminase / cysteine-S-conjugate beta-lyase / glutamine---phenylpyruvate transaminase: KYAT1, KYAT3.
L-Selenocystathionine => Selenohomocysteine. L-Selenocystathionine + H2O <=> Selenohomocysteine + Ammonia + Pyruvate (R04941, EC 4.4.1.13). Catalysed by kynurenine---oxoglutarate transaminase / cysteine-S-conjugate beta-lyase / glutamine---phenylpyruvate transaminase: KYAT1, KYAT3.
Selenohomocysteine => L-Selenomethionine. Selenohomocysteine + 5-Methyltetrahydropteroyltri-L-glutamate <=> L-Selenomethionine + Tetrahydropteroyltri-L-glutamate (R09365, EC 2.1.1.13). Catalysed by 5-methyltetrahydrofolate--homocysteine methyltransferase: MTR (118980685).
L-Selenomethionine => Methaneselenol. L-Selenomethionine + H2O <=> Methaneselenol + Ammonia + 2-Oxobutanoate (R04770, EC 4.4.1.1, 4.4.1.11). Catalysed by cystathionine gamma-lyase: CTH; methionine-gamma-lyase: 118998053.
L-Selenomethionine => Selenomethionyl-tRNA(Met). ATP + L-Selenomethionine + tRNA(Met) <=> AMP + Diphosphate + Selenomethionyl-tRNA(Met) (R04773, EC 6.1.1.10). Catalysed by methionyl-tRNA synthetase: MARS1 (118975901), MARS2 (118985270).
Selenite => Hydrogen selenide. Hydrogen selenide + 3 NADP+ + 3 H2O <=> Selenite + 3 NADPH + 5 H+ (R03596, EC 1.8.1.9). Catalysed by thioredoxin reductase (NADPH): TXNRD3 (118978548), TXNRD2 (119001855), TXNRD1 (119002544).
L-Seryl-tRNA(Sec) => O-Phosphoseryl-tRNA(Sec). L-Seryl-tRNA(Sec) + ATP <=> O-Phosphoseryl-tRNA(Sec) + ADP (R08223, EC 2.7.1.164). Catalysed by O-phosphoseryl-tRNA(Sec) kinase: PSTK (118990531).
Methylselenic acid => Methaneselenol. 2 NADPH + 2 H+ + Methylselenic acid <=> 2 NADP+ + 2 H2O + Methaneselenol (R09372, EC 1.8.1.9). Catalysed by thioredoxin reductase (NADPH): TXNRD3, TXNRD2, TXNRD1.
